Organism: Asparagus officinalis
Source: MapMan bin assignment (PLAZA 5.0)

Regulator protein (2):
evm.TU.AsparagusV1_02.1947.V1.1, evm.TU.AsparagusV1_07.1671.V1.1

Regulator protein (2):
evm.TU.AsparagusV1_08.826.V1.1, evm.TU.AsparagusV1_05.2520.V1.1

Regulator protein (1):
evm.TU.AsparagusV1_09.240.V1.1

MapMan bin: Cytoskeleton organisation > microfilament network > actin organisation
Identifier: 20.2.3
Parent bin: Cytoskeleton organisation > microfilament network
Child terms with annotated genes: Cytoskeleton organisation > microfilament network > actin organisation > regulator protein (SCAB) (2); Cytoskeleton organisation > microfilament network > actin organisation > regulator protein (CAP1) (2); Cytoskeleton organisation > microfilament network > actin organisation > regulator protein (WALLIN) (1)
